# Protein modification > phosphorylation > TKL protein kinase superfamily > LRR-XIII protein kinase families > protein kinase (LRR-XIIIa)

Organism: Magnolia biondii
Source: MapMan bin assignment (PLAZA 5.0)

Genes assigned to this bin (1):
- MBI01_g12857_MAGBIO

Identifier: 18.4.1.13.1
Parent bin: Protein modification > phosphorylation > TKL protein kinase superfamily > LRR-XIII protein kinase families
